Gut microbiome atlas model msp_0187: Transport
Organism: Bacteroides togonis (metagenomic species pangenome msp_0187)
161 reactions.
The model file names no subsystems; reactions are grouped by the subsystem or pathway that their identifiers have in BiGG, VMH, KEGG or MetaCyc, so a group may be only a fragment of its pathway.

1. t_Cl
   Cl- [boundary] <-> Cl- [cytosol]

2. t_Sulfate
   Sulfate [boundary] <-> Sulfate [cytosol]

3. t_Cu2+
   Cu2+ [boundary] <-> Cu2+ [cytosol]

4. t_Mg
   Mg [boundary] <-> Mg [cytosol]

5. t_Ca2+
   Ca2+ [boundary] <-> Ca2+ [cytosol]

6. t_NH3
   NH3 [boundary] <-> NH3 [cytosol]

7. t_H2O
   H2O [boundary] <-> H2O [cytosol]

8. t_Biomass
   Biomass [boundary] <-> Biomass [cytosol]

9. t_Butyrate
   Butyrate [boundary] <-> Butyrate [cytosol]

10. t_D-Lactate
   D-Lactate [boundary] <-> D-Lactate [cytosol]

11. t_Ethanol
   Ethanol [boundary] <-> Ethanol [cytosol]

12. t_Formate
   Formate [boundary] <-> Formate [cytosol]

13. t_L-Lactate
   L-Lactate [boundary] <-> L-Lactate [cytosol]

14. t_Nitrite
   Nitrite [boundary] <-> Nitrite [cytosol]

15. t_Phosphate
   Phosphate [boundary] <-> Phosphate [cytosol]

16. t_Propionate
   Propionate [boundary] <-> Propionate [cytosol]

17. t_O2
   O2 [boundary] <-> O2 [cytosol]

18. t_D-Glucose
   D-Glucose [boundary] <-> D-Glucose [cytosol]

19. t_CO2
   CO2 [boundary] <-> CO2 [cytosol]

20. t_Acetate
   Acetate [boundary] <-> Acetate [cytosol]

21. t_Succinate
   Succinate [boundary] <-> Succinate [cytosol]

22. t_(S,S)-2,3-Butanediol
   (S,S)-2,3-Butanediol [boundary] <-> (S,S)-2,3-Butanediol [cytosol]

23. t_H2S
   H2S [boundary] <-> H2S [cytosol]

24. t_Fe2
   Fe2+ [boundary] <-> Fe2+ [cytosol]

25. t_fe3
   fe3 [boundary] <-> fe3 [cytosol]

26. t_Acetaldehyde
   Acetaldehyde [boundary] <-> Acetaldehyde [cytosol]

27. t_Adenosine
   Adenosine [boundary] <-> Adenosine [cytosol]

28. t_AMP
   AMP [boundary] <-> AMP [cytosol]

29. t_Amylotriose
   Amylotriose [boundary] <-> Amylotriose [cytosol]

30. t_BIOT
   BIOT [boundary] <-> BIOT [cytosol]

31. t_Choline
   Choline [boundary] <-> Choline [cytosol]

32. t_Cytidine
   Cytidine [boundary] <-> Cytidine [cytosol]

33. t_Cytosine
   Cytosine [boundary] <-> Cytosine [cytosol]

34. t_DAlanine
   D-Alanine [boundary] <-> D-Alanine [cytosol]

35. t_Deoxyadenosine
   Deoxyadenosine [boundary] <-> Deoxyadenosine [cytosol]

36. t_Deoxycytidine
   Deoxycytidine [boundary] <-> Deoxycytidine [cytosol]

37. t_Deoxyguanosine
   Deoxyguanosine [boundary] <-> Deoxyguanosine [cytosol]

38. t_Deoxyinosine
   Deoxyinosine [boundary] <-> Deoxyinosine [cytosol]

39. t_Deoxyuridine
   Deoxyuridine [boundary] <-> Deoxyuridine [cytosol]

40. t_DRibose
   D-Ribose [boundary] <-> D-Ribose [cytosol]

41. t_DSerine
   D-Serine [boundary] <-> D-Serine [cytosol]

42. t_GLUM
   GLUM [boundary] <-> GLUM [cytosol]

43. t_Glycerol
   Glycerol [boundary] <-> Glycerol [cytosol]

44. t_GSH
   GSH [boundary] <-> GSH [cytosol]

45. t_Guanine
   Guanine [boundary] <-> Guanine [cytosol]

46. t_H2S2O3
   H2S2O3 [boundary] <-> H2S2O3 [cytosol]

47. t_Heme
   Heme [boundary] <-> Heme [cytosol]

48. t_Homocysteine
   Homocysteine [boundary] <-> Homocysteine [cytosol]

49. t_HYXN
   HYXN [boundary] <-> HYXN [cytosol]

50. t_Inosine
   Inosine [boundary] <-> Inosine [cytosol]

51. t_LACT
   LACT [boundary] <-> LACT [cytosol]

52. t_LAlanine
   L-Alanine [boundary] <-> L-Alanine [cytosol]

53. t_LArabinose
   L-Arabinose [boundary] <-> L-Arabinose [cytosol]

54. t_LArginine
   L-Arginine [boundary] <-> L-Arginine [cytosol]

55. t_LAsparagine
   L-Asparagine [boundary] <-> L-Asparagine [cytosol]

56. t_LAspartate
   L-Aspartate [boundary] <-> L-Aspartate [cytosol]

57. t_LCysteine
   L-Cysteine [boundary] <-> L-Cysteine [cytosol]

58. t_LGlutamate
   L-Glutamate [boundary] <-> L-Glutamate [cytosol]

59. t_LGlutamine
   L-Glutamine [boundary] <-> L-Glutamine [cytosol]

60. t_LHistidine
   L-Histidine [boundary] <-> L-Histidine [cytosol]

61. t_LInositol
   L-Inositol [boundary] <-> L-Inositol [cytosol]

62. t_LIsoleucine
   L-Isoleucine [boundary] <-> L-Isoleucine [cytosol]

63. t_LLeucine
   L-Leucine [boundary] <-> L-Leucine [cytosol]

64. t_LLysine
   L-Lysine [boundary] <-> L-Lysine [cytosol]

65. t_LMethionine
   L-Methionine [boundary] <-> L-Methionine [cytosol]

66. t_LPhenylalanine
   L-Phenylalanine [boundary] <-> L-Phenylalanine [cytosol]

67. t_LThreonine
   L-Threonine [boundary] <-> L-Threonine [cytosol]

68. t_LTryptophan
   L-Tryptophan [boundary] <-> L-Tryptophan [cytosol]

69. t_LTyrosine
   L-Tyrosine [boundary] <-> L-Tyrosine [cytosol]

70. t_LValine
   L-Valine [boundary] <-> L-Valine [cytosol]

71. t_Maltose
   Maltose [boundary] <-> Maltose [cytosol]

72. t_Niacin
   Niacin [boundary] <-> Niacin [cytosol]

73. t_Ornithine
   Ornithine [boundary] <-> Ornithine [cytosol]

74. t_PPi
   PPi [boundary] <-> PPi [cytosol]

75. t_Pyridoxol
   Pyridoxol [boundary] <-> Pyridoxol [cytosol]

76. t_XAN
   XAN [boundary] <-> XAN [cytosol]

77. t_5Deoxyadenosine
   5'-Deoxyadenosine [boundary] <-> 5'-Deoxyadenosine [cytosol]

78. t_Acetoacetate
   Acetoacetate [boundary] <-> Acetoacetate [cytosol]

79. t_BET
   BET [boundary] <-> BET [cytosol]

80. t_Calomide
   Calomide [boundary] <-> Calomide [cytosol]

81. t_Carnosine
   Carnosine [boundary] <-> Carnosine [cytosol]

82. t_Cbl
   Cbl [boundary] <-> Cbl [cytosol]

83. t_Citrate
   Citrate [boundary] <-> Citrate [cytosol]

84. t_CysGly
   Cys-Gly [boundary] <-> Cys-Gly [cytosol]

85. t_Dulcose
   Dulcose [boundary] <-> Dulcose [cytosol]

86. t_Glycine
   Glycine [boundary] <-> Glycine [cytosol]

87. t_Glycolaldehyde
   Glycolaldehyde [boundary] <-> Glycolaldehyde [cytosol]

88. t_LProline
   L-Proline [boundary] <-> L-Proline [cytosol]

89. t_Maltohexaose
   Maltohexaose [boundary] <-> Maltohexaose [cytosol]

90. t_Methanol
   Methanol [boundary] <-> Methanol [cytosol]

91. t_NAcetylDglucosamine
   N-Acetyl-D-glucosamine [boundary] <-> N-Acetyl-D-glucosamine [cytosol]

92. t_PM
   PM [boundary] <-> PM [cytosol]

93. t_Putrescine
   Putrescine [boundary] <-> Putrescine [cytosol]

94. t_Pyridoxal
   Pyridoxal [boundary] <-> Pyridoxal [cytosol]

95. t_Riboflavin
   Riboflavin [boundary] <-> Riboflavin [cytosol]

96. t_Sorbitol
   Sorbitol [boundary] <-> Sorbitol [cytosol]

97. t_Spermidine
   Spermidine [boundary] <-> Spermidine [cytosol]

98. t_Sucrose
   Sucrose [boundary] <-> Sucrose [cytosol]

99. t_Taurine
   Taurine [boundary] <-> Taurine [cytosol]

100. t_Thiamin
   Thiamin [boundary] <-> Thiamin [cytosol]

101. t_Thyminose
   Thyminose [boundary] <-> Thyminose [cytosol]

102. t_TRHL
   TRHL [boundary] <-> TRHL [cytosol]

103. t_Uracil
   Uracil [boundary] <-> Uracil [cytosol]

104. t_Uridine
   Uridine [boundary] <-> Uridine [cytosol]

105. t_Mn2+
   Mn2+ [boundary] <-> Mn2+ [cytosol]

106. t_Fumarate
   Fumarate [boundary] <-> Fumarate [cytosol]

107. t_Oxidized glutathione
   Oxidized glutathione [boundary] <-> Oxidized glutathione [cytosol]

108. t_Adenine
   Adenine [boundary] <-> Adenine [cytosol]

109. t_Nicotinamide
   Nicotinamide [boundary] <-> Nicotinamide [cytosol]

110. t_Co2+
   Co2+ [boundary] <-> Co2+ [cytosol]

111. t_D-Arabinose
   D-Arabinose [boundary] <-> D-Arabinose [cytosol]

112. t_D-Glutamate
   D-Glutamate [boundary] <-> D-Glutamate [cytosol]

113. t_Chorismate
   Chorismate [boundary] <-> Chorismate [cytosol]

114. t_Folate
   Folate [boundary] <-> Folate [cytosol]

115. t_N-Acetyl-D-mannosamine
   N-Acetyl-D-mannosamine [boundary] <-> N-Acetyl-D-mannosamine [cytosol]

116. t_Siroheme
   Siroheme [boundary] <-> Siroheme [cytosol]

117. t_Selenate
   Selenate [boundary] <-> Selenate [cytosol]

118. t_Menaquinone 7
   Menaquinone 7 [boundary] <-> Menaquinone 7 [cytosol]

119. NADH dehydrogenase (menaquinone-7 & 4 protons) (rxn13727), EC 1.6.5.3
   NADH [cytosol] + 5 H+ [cytosol] + Menaquinone 7 [cytosol] -> NAD [cytosol] + mql7 [cytosol] + 4 H+ [extracellularC]

120. NADH dehydrogenase (Menaquinone 7 & 2 protons) (rxn12665)
   NADH [cytosol] + 3 H+ [cytosol] + Menaquinone 7 [cytosol] -> NAD [cytosol] + mql7 [cytosol] + 2 H+ [extracellularC]

121. t_2-Demethylmenaquinone 8
   2-Demethylmenaquinone 8 [boundary] <-> 2-Demethylmenaquinone 8 [cytosol]

122. NADH dehydrogenase (demethylmenaquinone-8 & 3 protons) (periplasm) (rxn08974), EC 1.6.5.3
   NADH [cytosol] + 2-Demethylmenaquinone 8 [cytosol] + H+ [extracellularC] -> NAD [cytosol] + 2-Demethylmenaquinol 8 [cytosol]

123. NADH dehydrogenase (demethylmenaquinone-8 & 2.8 protons) (rxn10124), EC 1.6.5.3
   NADH [cytosol] + 3.8 H+ [cytosol] + 2-Demethylmenaquinone 8 [cytosol] -> NAD [cytosol] + 2-Demethylmenaquinol 8 [cytosol] + 2.8 H+ [extracellularC]

124. t_Menaquinone 8
   Menaquinone 8 [boundary] <-> Menaquinone 8 [cytosol]

125. NADH dehydrogenase (menaquinone-8 & 3 protons) (periplasm) (rxn08973), EC 1.6.5.3
   NADH [cytosol] + 4 H+ [cytosol] + Menaquinone 8 [cytosol] -> NAD [cytosol] + Menaquinol 8 [cytosol] + 3 H+ [extracellularC]

126. NADH dehydrogenase (menaquinone-8 & 2 protons) (rxn10123), EC 1.6.5.3
   NADH [cytosol] + 3 H+ [cytosol] + Menaquinone 8 [cytosol] -> NAD [cytosol] + Menaquinol 8 [cytosol] + 2 H+ [extracellularC]

127. t_Ubiquinone-8
   Ubiquinone-8 [boundary] <-> Ubiquinone-8 [cytosol]

128. t_2-Oxobutyrate
   2-Oxobutyrate [boundary] <-> 2-Oxobutyrate [cytosol]

129. t_3MOP
   3MOP [boundary] <-> 3MOP [cytosol]

130. t_ABEE
   ABEE [boundary] <-> ABEE [cytosol]

131. t_Neu5Ac
   Neu5Ac [boundary] <-> Neu5Ac [cytosol]

132. t_Glycerol-3-phosphate
   Glycerol-3-phosphate [boundary] <-> Glycerol-3-phosphate [cytosol]

133. t_H+
   H+ [boundary] <-> H+ [cytosol]

134. t_indol
   indol [boundary] <-> indol [cytosol]

135. t_Nicotinamide ribonucleotide
   Nicotinamide ribonucleotide [boundary] <-> Nicotinamide ribonucleotide [cytosol]

136. t_PAN
   PAN [boundary] <-> PAN [cytosol]

137. t_Pyridoxal phosphate
   Pyridoxal phosphate [boundary] <-> Pyridoxal phosphate [cytosol]

138. t_Zn2+
   Zn2+ [boundary] <-> Zn2+ [cytosol]

139. t_1,2-Diacyl-sn-glycerol dioctadecanoyl
   1,2-Diacyl-sn-glycerol dioctadecanoyl [boundary] <-> 1,2-Diacyl-sn-glycerol dioctadecanoyl [cytosol]

140. t_meso-2,6-Diaminopimelate
   meso-2,6-Diaminopimelate [boundary] <-> meso-2,6-Diaminopimelate [cytosol]

141. t_L-Serine
   L-Serine [boundary] <-> L-Serine [cytosol]

142. t_D-Fructose
   D-Fructose [boundary] <-> D-Fructose [cytosol]

143. t_D-Mannose
   D-Mannose [boundary] <-> D-Mannose [cytosol]

144. t_Cholesterol
   Cholesterol [boundary] <-> Cholesterol [cytosol]

145. t_L-Rhamnose
   L-Rhamnose [boundary] <-> L-Rhamnose [cytosol]

146. t_beta D-Galactose
   beta D-Galactose [boundary] <-> beta D-Galactose [cytosol]

147. t_L-Fucose
   L-Fucose [boundary] <-> L-Fucose [cytosol]

148. t_Arabinan
   Arabinan [boundary] <-> Arabinan [cytosol]

149. t_Starch
   Starch [boundary] <-> Starch [cytosol]

150. t_octanoate
   octanoate [boundary] <-> octanoate [cytosol]

151. t_Melibiose
   Melibiose [boundary] <-> Melibiose [cytosol]

152. t_Amylose
   Amylose [boundary] <-> Amylose [cytosol]

153. t_Raffinose_Melitose
   Melitose [boundary] <-> Melitose [cytosol]

154. t_Isovaleric_acid
   Isovaleric acid [boundary] <-> Isovaleric acid [cytosol]

155. t_H2O2
   H2O2 [boundary] <-> H2O2 [cytosol]

156. NADH dehydrogenase (ubiquinone-8 & 3 protons) (periplasm) (rxn08972), EC 1.6.5.3
   NADH [cytosol] + 4 H+ [cytosol] + Ubiquinone-8 [cytosol] -> NAD [cytosol] + Ubiquinol-8 [cytosol] + 3 H+ [extracellularC]

157. NADH:ubiquinone oxidoreductase (rxn06111), EC 1.6.5.3, 1.6.99.3
   QH2 [cytosol] -> Q [cytosol] + 2 H+ [extracellularC]

158. NADH dehydrogenase (ubiquinone-8 & 4 protons) (rxn13726), EC 1.6.5.3
   NADH [cytosol] + 5 H+ [cytosol] + Ubiquinone-8 [cytosol] -> NAD [cytosol] + Ubiquinol-8 [cytosol] + 4 H+ [extracellularC]

159. NADH dehydrogenase (methylmenaquinone-7 & 4 protons) (rxn13729), EC 1.6.5.3
   NADH [cytosol] + 5 H+ [cytosol] + methylmenaquinone 7 [cytosol] -> NAD [cytosol] + methymenaquinol 7 [cytosol] + 4 H+ [extracellularC]

160. NADH dehydrogenase (ubiquinone-8 & 3.5 protons) (rxn10122), EC 1.6.5.3
   NADH [cytosol] + 4.5 H+ [cytosol] + Ubiquinone-8 [cytosol] -> NAD [cytosol] + Ubiquinol-8 [cytosol] + 3.5 H+ [extracellularC]

161. t_Sulfite
   Sulfite [boundary] <-> Sulfite [cytosol]